Organism: Helicobacter macacae MIT 99-5501. Proteins placed by automatic annotation (unreviewed entries).

Member: UDP-glucose 4-epimerase (EC 5.1.3.2). Genes: HMPREF2086_01302 (V8C8V8), HMPREF2086_00154 (V8CCS1)
  UDP-alpha-D-glucose = UDP-alpha-D-galactose [RHEA:22168]

Pathway: galactose metabolism (carbohydrate metabolism) in Helicobacter macacae MIT 99-5501.
